D-galactose degradation I (Leloir pathway)

Organism: Brassica rapa ssp. Pekinensis
Source: ChinesecabbageCyc enzyme list, placed on PMN pathways by enzyme name (computationally predicted pathway/genome database)

Reaction steps:
1. UDP-α-D-galactose <=> UDP-α-D-glucose (EC 5.1.3.2; UDPGLUCEPIM-RXN)
   enzyme: UDP-glucose 4-epimerase, encoded by BRAA09G013460.3.5C, BRAA09G014830.3.5C, BRAA03G033190.3.5C, BRAA03G052430.3.5C, BRAA09G028670.3.5C, BRAA03G063650.3.5C, BRAA05G039950.3.5C, BRAA06G009070.3.5C, BRAA01G014700.3.5C, BRAA01G043150.3.5C, BRAA08G031360.3.5C
   follows step 4
2. β-D-galactopyranose => α-D-galactopyranose (EC 5.1.3.3; ALDOSE1EPIM-RXN)
   enzyme: aldose 1-epimerase, encoded by BRAA03G006720.3.5C, BRAA03G031000.3.5C, BRAA09G016630.3.5C, BRAA04G011510.3.5C, BRAA10G024300.3.5C, BRAA05G026040.3.5C, BRAA05G030570.3.5C, BRAA06G019700.3.5C, BRAA01G036000.3.5C
3. α-D-galactopyranose + ATP => H+ + α-D-galactose 1-phosphate + ADP (EC 2.7.1.6; GALACTOKIN-RXN)
   enzyme: galactokinase, encoded by BRAA03G033190.3.5C, BRAA05G039950.3.5C, BRAA01G043150.3.5C
4. UDP-α-D-glucose + α-D-galactose 1-phosphate => UDP-α-D-galactose + α-D-glucopyranose 1-phosphate (EC 2.7.7.12; GALACTURIDYLYLTRANS-RXN)
   no enzyme is linked to this step in the database
   follows step 1
5. α-D-glucopyranose 1-phosphate <=> D-glucopyranose 6-phosphate (EC 5.4.2.2; PHOSPHOGLUCMUT-RXN)
   enzyme: phosphoglucomutase, encoded by BRAA09G041680.3.5C, BRAA10G010630.3.5C, BRAA07G036670.3.5C, BRAA02G007230.3.5C, BRAA08G027150.3.5C

Genes (25): BRAA09G013460.3.5C, BRAA09G014830.3.5C, BRAA03G033190.3.5C, BRAA03G052430.3.5C, BRAA09G028670.3.5C, BRAA03G063650.3.5C, BRAA05G039950.3.5C, BRAA06G009070.3.5C, BRAA01G014700.3.5C, BRAA01G043150.3.5C, BRAA08G031360.3.5C, BRAA03G006720.3.5C, BRAA03G031000.3.5C, BRAA09G016630.3.5C, BRAA04G011510.3.5C, BRAA10G024300.3.5C, BRAA05G026040.3.5C, BRAA05G030570.3.5C, BRAA06G019700.3.5C, BRAA01G036000.3.5C, BRAA09G041680.3.5C, BRAA10G010630.3.5C, BRAA07G036670.3.5C, BRAA02G007230.3.5C, BRAA08G027150.3.5C

Identifier: PWY-6317
Synonyms: Leloir pathway
Pathway class: Galactose Degradation
Linked pathways: β-D-galactopyranose -> lactose degradation III; α-D-glucopyranose 1-phosphate -> glucose and glucose-1-phosphate degradation; D-glucopyranose 6-phosphate -> glycolysis I (from glucose 6-phosphate)
Evidence in the reference record: experimental

Summary (from the reference record of this pathway):
Summary from MetaCyc: The enzymes of the Leloir pathway (here named galactose degradation I (Leloir pathway)) catalyze the conversion of D-galactose to the more metabolically versatile D-glucopyranose 6-phosphate. This pathway is required since galactose itself cannot be used for glycolysis directly. In most organisms five enzymes are required to catalyze this conversion: a galactose-1-epimerase, a galactokinase, a galactose-1-phosphate uridylyltransferase, a UDP-glucose 4-epimerase, and a β-phosphoglucomutase. Galactose-1-epimerase participates by producing the galactokinase substrate α-D-galactose from its β-anomer [PMID 8647345]. The only product of this pathway is β-D-glucose 6-phosphate. The other product, UDP-α-D-glucose, is consumed by galactose-1-phosphate uridylyltransferase, forming a cycle. The cycle requires an initial amount of UDP-α-D-glucose, which is produced by EC 2.7.7.9, UTP—glucose-1-phosphate uridylyltransferase. The only difference between this pathway and the one described in D-galactose degradation V (Leloir pathway) is at the end of the pathway. Here α-D-glucose 1-phosphate first mutarotates spontaneously to form β-D-glucose 1-phosphate, which is converted to β-D-glucose 6-phosphate by EC 5.4.2.6, β-phosphoglucomutase. In D-galactose degradation V (Leloir pathway) α-D-glucose 1-phosphate is converted directly to D-glucopyranose 6-phosphate by the action of EC 5.4.2.2, phosphoglucomutase (α-D-glucose-1,6-bisphosphate-dependent) or EC 5.4.2.5, phosphoglucomutase (glucose-cofactor).
